Ribosome - Ornithinimicrobium sp. INDO-MA30-4
KEGG pathway ord03010
Organism: Ornithinimicrobium sp. INDO-MA30-4 (Prokaryotes > Bacteria > Actinomycetota > Ornithinimicrobium)
Projected from a reference pathway through KEGG orthologs, so not all of it need apply to this organism.
Only part of this genome's gene assignments is listed here.
Class: Genetic Information Processing > Translation

[Genes]
* rplA (L0A91_08515): large subunit ribosomal protein L1 [K02863]
* rplJ (L0A91_08505): large subunit ribosomal protein L10 [K02864]
* rplK (L0A91_08520): large subunit ribosomal protein L11 [K02867]
* rplN (L0A91_08410): large subunit ribosomal protein L14 [K02874]
* rplO (L0A91_08365): large subunit ribosomal protein L15 [K02876]
* rplQ (L0A91_08315): large subunit ribosomal protein L17 [K02879]
* rplR (L0A91_08380): large subunit ribosomal protein L18 [K02881]
* rplT (L0A91_03180): large subunit ribosomal protein L20 [K02887]
* rplU (L0A91_02375): large subunit ribosomal protein L21 [K02888]
* rplX (L0A91_08405): large subunit ribosomal protein L24 [K02895]
* rpmA (L0A91_02380): large subunit ribosomal protein L27 [K02899]
* rpmB (L0A91_01795): large subunit ribosomal protein L28 [K02902]
* rpmC (L0A91_08420): large subunit ribosomal protein L29 [K02904]
* rplC (L0A91_08460): large subunit ribosomal protein L3 [K02906]
* rpmD (L0A91_08370): large subunit ribosomal protein L30 [K02907]
* rpmF (L0A91_01850): large subunit ribosomal protein L32 [K02911]
* rpmG (L0A91_08600): large subunit ribosomal protein L33 [K02913]
* rpmH (L0A91_12640): large subunit ribosomal protein L34 [K02914]
* rpmI (L0A91_03175): large subunit ribosomal protein L35 [K02916]
* rpmJ (L0A91_08340): large subunit ribosomal protein L36 [K02919]
* rplD (L0A91_08455): large subunit ribosomal protein L4 [K02926]
* rplE (L0A91_08400): large subunit ribosomal protein L5 [K02931]
* rplL (L0A91_08500): large subunit ribosomal protein L7/L12 [K02935]
* rplI (L0A91_13020): large subunit ribosomal protein L9 [K02939]
* rpsA (L0A91_03630): small subunit ribosomal protein S1 [K02945]
* rpsK (L0A91_08330): small subunit ribosomal protein S11 [K02948]
* rpsM (L0A91_08335): small subunit ribosomal protein S13 [K02952]
* rpsO (L0A91_01235): small subunit ribosomal protein S15 [K02956]
* rpsP (L0A91_01915): small subunit ribosomal protein S16 [K02959]
* rpsQ (L0A91_08415): small subunit ribosomal protein S17 [K02961]
* rpsR (L0A91_13015): small subunit ribosomal protein S18 [K02963]
* rpsS (L0A91_08440): small subunit ribosomal protein S19 [K02965]
* rpsB (L0A91_01995): small subunit ribosomal protein S2 [K02967]
* rpsE (L0A91_08375): small subunit ribosomal protein S5 [K02988]
* rpsF (L0A91_13005): small subunit ribosomal protein S6 [K02990]
* rpsH (L0A91_08390): small subunit ribosomal protein S8 [K02994]
* rpsI (L0A91_08260): small subunit ribosomal protein S9 [K02996]
